Organism: Sulfitobacter alexandrii. Proteins placed by automatic annotation (unreviewed entries).

Sub-pathway: L-alanine and anthranilate from L-kynurenine
Step 1 of 1: kynureninase (EC 3.7.1.3). Genes: kynU (BOO69_10900, A0A1J0WI58)
  L-kynurenine + H2O = anthranilate + L-alanine + H(+) [RHEA:16813]
  3-hydroxy-L-kynurenine + H2O = 3-hydroxyanthranilate + L-alanine + H(+) [RHEA:25143]

Pathway: L-kynurenine degradation (amino-acid degradation) in Sulfitobacter alexandrii.
